Growth and developmental processes

Organism: Eragrostis tef
Source: Plant Reactome R-ETE-9030769; GO: developmental process (GO:0032502)

Inferred computationally, by protein orthology, from the curated rice pathway; names of forms and residue numbers follow that pathway's proteins.

Sub-pathways:
- Reproductive structure development
- Vegetative structure development

Genes (sub-pathways included) (400): Et_10A_000464, Et_10A_000660, Et_10A_000661, Et_10A_000770, Et_10A_001158, Et_10A_001434, Et_10A_001532, Et_10A_001693, Et_10A_001743, Et_10A_001752, Et_10A_001753, Et_10A_002147, Et_10B_002881, Et_10B_003308, Et_10B_003477, Et_10B_003524, Et_10B_003630, Et_10B_003632, Et_10B_003813, Et_10B_003822, Et_10B_003823, Et_10B_003965, Et_10B_003967, Et_1A_005359, Et_1A_005447, Et_1A_005532, Et_1A_005565, Et_1A_005633, Et_1A_005833, Et_1A_005918, Et_1A_005939, Et_1A_006004, Et_1A_006082, Et_1A_006110, Et_1A_006162, Et_1A_006179, Et_1A_006185, Et_1A_006390, Et_1A_006626, Et_1A_006677, Et_1A_006738, Et_1A_006824, Et_1A_006900, Et_1A_006981, Et_1A_007576, Et_1A_007692, Et_1A_007755, Et_1A_007757, Et_1A_007822, Et_1A_007965, Et_1A_007966, Et_1A_008151, Et_1A_008253, Et_1A_008633, Et_1A_008789, Et_1A_008897, Et_1A_008940, Et_1A_009150, Et_1A_009339, Et_1A_009499, Et_1A_009509, Et_1B_009864, Et_1B_010274, Et_1B_010414, Et_1B_010492, Et_1B_010521, Et_1B_010724, Et_1B_010800, Et_1B_010820, Et_1B_010867, Et_1B_010878, Et_1B_010960, Et_1B_010996, Et_1B_011043, Et_1B_011074, Et_1B_011260, Et_1B_011470, Et_1B_011535, Et_1B_011599, Et_1B_011805, Et_1B_012105, Et_1B_012495, Et_1B_012613, Et_1B_012758, Et_1B_012971, Et_1B_013158, Et_1B_013172, Et_1B_013445, Et_1B_013567, Et_1B_013646, Et_1B_013796, Et_1B_014117, Et_1B_014294, Et_2A_015369, Et_2A_015543, Et_2A_015661, Et_2A_015881, Et_2A_015989, Et_2A_016014, Et_2A_016372, Et_2A_016593, Et_2A_016633, Et_2A_016657, Et_2A_016876, Et_2A_016884, Et_2A_016916, Et_2A_017279, Et_2A_017426, Et_2A_017516, Et_2A_017624, Et_2A_017634, Et_2A_017768, Et_2A_017775, Et_2A_017902, Et_2A_018131, Et_2A_018172, Et_2A_018252, Et_2A_018374, Et_2A_018575, Et_2A_018610, Et_2A_018642, Et_2A_018848, Et_2B_019534, Et_2B_019684, Et_2B_019797, Et_2B_019803, Et_2B_019970, Et_2B_020427, Et_2B_020614, Et_2B_020619, Et_2B_020623, Et_2B_020636, Et_2B_020665, Et_2B_020724, Et_2B_020911, Et_2B_020941, Et_2B_020942, Et_2B_021276, Et_2B_021415, Et_2B_021521, Et_2B_021633, Et_2B_021645, Et_2B_021781, Et_2B_021789, Et_2B_022177, Et_2B_022291, Et_2B_022295, Et_2B_022534, Et_2B_022638, Et_2B_022694, Et_2B_022714, Et_2B_022917, Et_3A_023940, Et_3A_024004, Et_3A_024286, Et_3A_024358, Et_3A_024448, Et_3A_024482, Et_3A_024504, Et_3A_024711, Et_3A_024805, Et_3A_025010, Et_3A_025208, Et_3A_025237, Et_3A_025300, Et_3A_025361, Et_3A_025478, Et_3A_025644, Et_3A_025654, Et_3A_025758, Et_3A_025788, Et_3A_026015, Et_3A_026026, Et_3A_026069, Et_3A_026537, Et_3A_026556, Et_3A_026830, Et_3A_026900, Et_3A_027069, Et_3A_027352, Et_3B_028573, Et_3B_028662, Et_3B_028680, Et_3B_028832, Et_3B_028854, Et_3B_028895, Et_3B_029029, Et_3B_029096, Et_3B_029189, Et_3B_029392, Et_3B_029599, Et_3B_029615, Et_3B_029686, Et_3B_029737, Et_3B_029829, Et_3B_029995, Et_3B_030005, Et_3B_030010, Et_3B_030124, Et_3B_030165, Et_3B_030386, Et_3B_030397, Et_3B_030471, Et_3B_030751, Et_3B_030834, Et_3B_030878, Et_3B_030947, Et_3B_031214, Et_3B_031284, Et_3B_031346, Et_3B_031719, Et_4A_032433, Et_4A_032492, Et_4A_033165, Et_4A_033230, Et_4A_033599, Et_4A_033619, Et_4A_033670, Et_4A_033691, Et_4A_033698, Et_4A_033721, Et_4A_033729, Et_4A_033763, Et_4A_033838, Et_4A_033881, Et_4A_033964, Et_4A_034032, Et_4A_034116, Et_4A_034179, Et_4A_034230, Et_4A_034278, Et_4A_034336, Et_4A_034356, Et_4A_034363, Et_4A_034551, Et_4A_034863, Et_4A_034891, Et_4A_035020, Et_4A_035047, Et_4A_035666, Et_4B_036164, Et_4B_036677, Et_4B_037343, Et_4B_037394, Et_4B_037737, Et_4B_037746, Et_4B_037762, Et_4B_037791, Et_4B_037820, Et_4B_037863, Et_4B_037873, Et_4B_037911, Et_4B_037994, Et_4B_038036, Et_4B_038164, Et_4B_038246, Et_4B_038326, Et_4B_038420, Et_4B_038435, Et_4B_038442, Et_4B_038477, Et_4B_038672, Et_4B_039024, Et_4B_039047, Et_4B_039172, Et_4B_039184, Et_4B_039240, Et_4B_039294, Et_4B_039612, Et_4B_039685, Et_4B_039753, Et_4B_040076, Et_5A_040576, Et_5A_040612, Et_5A_041026, Et_5A_041093, Et_5A_041126, Et_5A_041149, Et_5A_041217, Et_5A_041327, Et_5A_041508, Et_5A_041572, Et_5A_041577, Et_5A_041996, Et_5A_042081, Et_5B_043389, Et_5B_043659, Et_5B_043736, Et_5B_043840, Et_5B_043855, Et_5B_044002, Et_5B_044179, Et_5B_044601, Et_5B_045416, Et_5B_045609, Et_6A_046531, Et_6A_046581, Et_6A_046597, Et_6A_046638, Et_6A_046769, Et_6A_046932, Et_6A_047823, Et_6B_048621, Et_6B_048672, Et_6B_048736, Et_6B_048744, Et_6B_048971, Et_6B_049302, Et_6B_049536, Et_7A_050700, Et_7A_050707, Et_7A_050904, Et_7A_050960, Et_7A_051103, Et_7A_051219, Et_7A_051318, Et_7A_051519, Et_7A_051811, Et_7A_051920, Et_7A_052018, Et_7A_052165, Et_7A_052166, Et_7A_052329, Et_7A_052715, Et_7A_052820, Et_7B_053631, Et_7B_053670, Et_7B_053827, Et_7B_053981, Et_7B_054316, Et_7B_054452, Et_7B_054497, Et_7B_054544, Et_7B_054668, Et_7B_054808, Et_7B_054810, Et_7B_055268, Et_7B_055273, Et_7B_055538, Et_7B_055588, Et_8A_056290, Et_8A_056537, Et_8A_056898, Et_8A_056905, Et_8A_056953, Et_8A_057035, Et_8A_057176, Et_8A_057323, Et_8A_057352, Et_8A_057453, Et_8A_057485, Et_8A_058083, Et_8A_058289, Et_8A_058309, Et_8B_058553, Et_8B_058912, Et_8B_059263, Et_8B_059318, Et_8B_059405, Et_8B_059442, Et_8B_059473, Et_8B_059682, Et_8B_059703, Et_8B_059781, Et_8B_059929, Et_8B_060438, Et_8B_060443, Et_8B_060548, Et_8B_060601, Et_8B_060626, Et_9A_061505, Et_9A_061704, Et_9A_061732, Et_9A_062208, Et_9A_062275, Et_9A_062374, Et_9A_062379, Et_9A_062511, Et_9A_062537, Et_9A_062587, Et_9A_062643, Et_9A_062689, Et_9A_063036, Et_9A_063330, Et_9A_063364, Et_9B_064149, Et_9B_064280, Et_9B_064695, Et_9B_064768, Et_9B_064835, Et_9B_064922, Et_9B_064927, Et_9B_065084, Et_9B_065110, Et_9B_065206, Et_9B_065244, Et_9B_065564, Et_9B_065823, Et_9B_065985, Et_9B_066021